Peptidyl-diphthamide biosynthesis in Molothrus ater

Class: Protein modification. Proteins placed by automatic annotation (unreviewed entries).

Member: diphthine--ammonia ligase (EC 6.3.1.14). Genes: Dph6 (MOLATE_R14431, A0A7L3V6N3)
  diphthine-[translation elongation factor 2] + NH4(+) + ATP = diphthamide-[translation elongation factor 2] + AMP + diphosphate + H(+) [RHEA:19753]
Member: 2-(3-amino-3-carboxypropyl)histidine synthase (EC 2.5.1.108). Genes: Dph1 (MOLATE_R02216, A0A7L3V3W3)
  L-histidyl-[translation elongation factor 2] + S-adenosyl-L-methionine = 2-[(3S)-amino-3-carboxypropyl]-L-histidyl-[translation elongation factor 2] + S-methyl-5'-thioadenosine + H(+) [RHEA:36783]
Member: diphthine methyl ester synthase (EC 2.1.1.314). Genes: Dph5 (MOLATE_R10821, A0A7L3VNJ5)
  2-[(3S)-amino-3-carboxypropyl]-L-histidyl-[translation elongation factor 2] + 4 S-adenosyl-L-methionine = diphthine methyl ester-[translation elongation factor 2] + 4 S-adenosyl-L-homocysteine + 3 H(+) [RHEA:42652]
Other members. Genes: Dph2 (MOLATE_R05533, A0A7L3VA32)
